UMP biosynthesis via de novo pathway in Methylophaga nitratireducenticrescens

Class: Pyrimidine metabolism. Proteins placed by automatic annotation (unreviewed entries).

Sub-pathway: (S)-dihydroorotate from bicarbonate
Step 1 of 3: carbamoyl-phosphate synthase (glutamine-hydrolyzing) (EC 6.3.5.5); glutaminase (EC 3.5.1.2). Genes: carA (Q7A_2902, I1XMR0)
  hydrogencarbonate + L-glutamine + 2 ATP + H2O = carbamoyl phosphate + L-glutamate + 2 ADP + phosphate + 2 H(+) [RHEA:18633]
  L-glutamine + H2O = L-glutamate + NH4(+) [RHEA:15889]
Step 1 of 3: carbamoyl-phosphate synthase (glutamine-hydrolyzing) (EC 6.3.5.5); carbamoyl-phosphate synthase (ammonia) (EC 6.3.4.16). Genes: carB (Q7A_2901, I1XMQ9)
  hydrogencarbonate + L-glutamine + 2 ATP + H2O = carbamoyl phosphate + L-glutamate + 2 ADP + phosphate + 2 H(+) [RHEA:18633]
  hydrogencarbonate + NH4(+) + 2 ATP = carbamoyl phosphate + 2 ADP + phosphate + 2 H(+) [RHEA:18029]
Step 2 of 3: aspartate carbamoyltransferase (EC 2.1.3.2). Genes: pyrB (Q7A_260, I1XFF0)
  carbamoyl phosphate + L-aspartate = N-carbamoyl-L-aspartate + phosphate + H(+) [RHEA:20013]
Step 3 of 3: dihydroorotase (EC 3.5.2.3). Genes: pyrC (Q7A_2049, I1XKE6)
  (S)-dihydroorotate + H2O = N-carbamoyl-L-aspartate + H(+) [RHEA:24296]

Sub-pathway: orotate from (S)-dihydroorotate (quinone route)
Step 1 of 1: dihydroorotate dehydrogenase (quinone) (EC 1.3.5.2). Genes: pyrD (Q7A_546, I1XG73)
  (S)-dihydroorotate + a quinone = orotate + a quinol [RHEA:30187]

Sub-pathway: UMP from orotate
Step 1 of 2: orotate phosphoribosyltransferase (EC 2.4.2.10). Genes: pyrE (Q7A_684, I1XGL1)
  orotidine 5'-phosphate + diphosphate = orotate + 5-phospho-alpha-D-ribose 1-diphosphate [RHEA:10380]
Step 2 of 2: orotidine-5'-phosphate decarboxylase (EC 4.1.1.23). Genes: pyrF (Q7A_2358, I1XL89)
  orotidine 5'-phosphate + H(+) = UMP + CO2 [RHEA:11596]
